Organism: Arabidopsis thaliana
Source: MapMan bin assignment (PLAZA 5.0)

Genes assigned to this bin (11):
AT1G06700, AT1G48210, AT1G48220, AT2G30730, AT2G30740, AT2G41970, AT2G43230, AT3G17410, AT3G59350, AT3G62220, PTI1-4

MapMan bin: Protein modification > phosphorylation > TKL protein kinase superfamily > RLCK-VIII receptor-like protein kinase families > receptor-like protein kinase (RLCK-VIII)
Identifier: 18.4.1.38.1
Parent bin: Protein modification > phosphorylation > TKL protein kinase superfamily > RLCK-VIII receptor-like protein kinase families
